Organism: Selaginella moellendorffii
Source: MapMan bin assignment (PLAZA 5.0)

SCS-clade (1):
SMO169G0202

SCSsister-clade (1):
SMO259G0008

SRC1-clade (1):
SMO137G0091

SRC2-clade (2):
SMO353G0269, SMO137G0091

MapMan bin: Multi-process regulation > calcium-dependent signalling > SnRK2-interacting calcium sensor activities
Identifier: 27.7.3
Parent bin: Multi-process regulation > calcium-dependent signalling
Child terms with annotated genes: Multi-process regulation > calcium-dependent signalling > SnRK2-interacting calcium sensor activities > SCS-clade calcium sensor (1); Multi-process regulation > calcium-dependent signalling > SnRK2-interacting calcium sensor activities > SCSsister-clade calcium sensor (1); Multi-process regulation > calcium-dependent signalling > SnRK2-interacting calcium sensor activities > SRC1-clade calcium sensor (1); Multi-process regulation > calcium-dependent signalling > SnRK2-interacting calcium sensor activities > SRC2-clade calcium sensor (2)
